16bestgem Ectocarpus crouaniorum 2c MALE: formaldehyde assimilation III (dihydroxyacetone cycle)
Organism: Ectocarpus crouaniorum
11 reactions and 52 genes.

- β-D-fructofuranose 1,6-bisphosphate ⇌ D-glyceraldehyde 3-phosphate + glycerone phosphate in the cytosol. 1,6-Diphosphofructose aldolase, encoded by (E_crouaniorum_2c_M_contig4_11742_1 and E_crouaniorum_2c_M_contig59_15190_1) or (E_crouaniorum_2c_M_contig25_7524_1) or (E_crouaniorum_2c_M_contig4_12145_1) or (E_crouaniorum_2c_M_contig20_5920_1) or (E_crouaniorum_2c_M_contig28_8361_1) or (E_crouaniorum_2c_M_contig28_8338_1) or (E_crouaniorum_2c_M_contig10_958_1) or (E_crouaniorum_2c_M_contig23_7129_1) or (E_crouaniorum_2c_M_contig4_11742_1) or (E_crouaniorum_2c_M_contig33_10023_1) or (E_crouaniorum_2c_M_contig59_15190_1) or (E_crouaniorum_2c_M_contig20_6017_1).
- D-glyceraldehyde 3-phosphate ⇌ glycerone phosphate in the cytosol. D-Glyceraldehyde-3-phosphate ketol-isomerase, encoded by (E_crouaniorum_2c_M_contig25_7461_1) or (E_crouaniorum_2c_M_contig17_3785_1) or (E_crouaniorum_2c_M_contig3_9284_1) or (E_crouaniorum_2c_M_contig3_9114_1).
- D-sedoheptulose 7-phosphate + D-glyceraldehyde 3-phosphate ⇌ D-ribose 5-phosphate + D-xylulose 5-phosphate in the cytosol. Sedoheptulose-7-phosphate:D-glyceraldehyde-3-phosphate, encoded by (E_crouaniorum_2c_M_contig18_4303_1) or (E_crouaniorum_2c_M_contig12_1974_1) or (E_crouaniorum_2c_M_contig41_12430_1) or (E_crouaniorum_2c_M_contig41_12444_1) or (E_crouaniorum_2c_M_contig29_8442_1).
- D-ribose 5-phosphate ⇌ D-ribulose 5-phosphate in the cytosol. D-Ribose-5-phosphate ketol-isomerase, encoded by (E_crouaniorum_2c_M_contig3_9013_1) or (E_crouaniorum_2c_M_contig1_204_1) or (E_crouaniorum_2c_M_contig34_10251_1).
- D-ribulose 5-phosphate ⇌ D-xylulose 5-phosphate in the cytosol. D-Ribulose-5-phosphate 3-epimerase, encoded by (E_crouaniorum_2c_M_contig2_5405_1) or (E_crouaniorum_2c_M_contig14_2829_1) or (E_crouaniorum_2c_M_contig83_17140_1) or (E_crouaniorum_2c_M_contig14_2829_1 and E_crouaniorum_2c_M_contig2_5405_1).
- D-erythrose 4-phosphate + D-xylulose 5-phosphate ⇌ β-D-fructofuranose 6-phosphate + D-glyceraldehyde 3-phosphate in the cytosol. D-Fructose 6-phosphate:D-glyceraldehyde-3-phosphate glycolaldehyde transferase, encoded by (E_crouaniorum_2c_M_contig18_4303_1) or (E_crouaniorum_2c_M_contig41_12430_1) or (E_crouaniorum_2c_M_contig41_12444_1) or (E_crouaniorum_2c_M_contig12_1974_1) or (E_crouaniorum_2c_M_contig29_8442_1).
- D-sedoheptulose 7-phosphate + D-glyceraldehyde 3-phosphate ⇌ β-D-fructofuranose 6-phosphate + D-erythrose 4-phosphate in the cytosol. Sedoheptulose-7-phosphate:D-glyceraldehyde-3-phosphate, encoded by (E_crouaniorum_2c_M_contig51_14567_1 and E_crouaniorum_2c_M_contig21_6131_1) or (E_crouaniorum_2c_M_contig21_6131_1) or (E_crouaniorum_2c_M_contig51_14567_1).
- D-glyceraldehyde 3-phosphate + phosphate + NAD+ ⇌ H+ + 3-phospho-D-glyceroyl phosphate + NADH in the cytosol. D-Glyceraldehyde-3-phosphate:NAD+ oxidoreductase(phosphorylating), encoded by (E_crouaniorum_2c_M_contig63_15933_1) or (E_crouaniorum_2c_M_contig3_9284_1) or (E_crouaniorum_2c_M_contig3_9080_1) or (E_crouaniorum_2c_M_contig13_2261_1) or (E_crouaniorum_2c_M_contig1_379_1) or (E_crouaniorum_2c_M_contig30_9545_1) or (E_crouaniorum_2c_M_contig13_2261_1 and E_crouaniorum_2c_M_contig3_9284_1) or (E_crouaniorum_2c_M_contig25_7461_1).
- 3-phospho-D-glycerate + ATP ⇌ 3-phospho-D-glyceroyl phosphate + ADP in the cytosol. ATP:3-phospho-D-glycerate 1-phosphotransferase, encoded by (E_crouaniorum_2c_M_contig45_13105_1) or (E_crouaniorum_2c_M_contig3_9114_1) or (E_crouaniorum_2c_M_contig23_7083_1) or (E_crouaniorum_2c_M_contig6_15562_1) or (E_crouaniorum_2c_M_contig19_4707_1) or (E_crouaniorum_2c_M_contig42_12596_1) or (E_crouaniorum_2c_M_contig19_4844_1) or (E_crouaniorum_2c_M_contig53_14738_1) or (E_crouaniorum_2c_M_contig19_4708_1) or (E_crouaniorum_2c_M_contig42_12596_1 and E_crouaniorum_2c_M_contig19_4844_1) or (E_crouaniorum_2c_M_contig19_4707_1 and E_crouaniorum_2c_M_contig19_4708_1) or (E_crouaniorum_2c_M_contig1_459_1 and E_crouaniorum_2c_M_contig3_9114_1 and E_crouaniorum_2c_M_contig1_457_1).
- β-D-fructofuranose 1,6-bisphosphate + H2O → β-D-fructofuranose 6-phosphate + phosphate in the cytosol. fructose 1,6-bisphosphate 1-phosphatase, encoded by (E_crouaniorum_2c_M_contig10_1182_1) or (E_crouaniorum_2c_M_contig1_414_1) or (E_crouaniorum_2c_M_contig7_16412_1) or (E_crouaniorum_2c_M_contig1_414_1 and E_crouaniorum_2c_M_contig10_1182_1) or (E_crouaniorum_2c_M_contig9_17573_1) or (E_crouaniorum_2c_M_contig15_3241_1) or (E_crouaniorum_2c_M_contig48_13602_1) or (E_crouaniorum_2c_M_contig44_12950_1) or (E_crouaniorum_2c_M_contig21_6153_1).
- dihydroxyacetone + ATP → H+ + glycerone phosphate + ADP in the cytosol. ATP:glycerone phosphotransferase, encoded by E_crouaniorum_2c_M_contig24_7406_1.